Pathway: RNA degradation - Corynebacterium sphenisci
KEGG pathway csph03018
Organism: Corynebacterium sphenisci (Prokaryotes > Bacteria > Actinomycetota > Corynebacterium)
Genes are placed on KEGG's reference pathway by orthology. The organism may not use every step.
Class: Genetic Information Processing > Folding, sorting and degradation

Genes
  CSPHI_03295: hypothetical protein [K08300; EC 3.1.26.12]
  eno (CSPHI_09075): enolase [K01689; EC 4.2.1.11]
  CSPHI_05505: polynucleotide phosphorylase [K00962; EC 2.7.7.8]
  CSPHI_03310: ATP-dependent DNA helicase RecQ [K03654; EC 5.6.2.4]
  CSPHI_04320: transcription termination factor Rho [K03628]
  CSPHI_05555: ribonuclease J [K12574; EC 3.1.-.-]
  CSPHI_10585: heat shock protein HSP70 [K04043]
  dnaK (CSPHI_11355): molecular chaperone DnaK [K04043]
  groEL (CSPHI_02170): molecular chaperone GroEL [K04077; EC 5.6.1.7]
  groEL (CSPHI_10855): molecular chaperone GroEL [K04077; EC 5.6.1.7]
  CSPHI_09210: hypothetical protein [K22468; EC 2.7.4.34]
  CSPHI_10850: polyphosphate kinase [K22468; EC 2.7.4.34]
  CSPHI_12025: poly(A) polymerase PcnA [K00974; EC 2.7.7.72, 3.1.3.-, 3.1.4.-]
